1852364.3 (emmamglass/ProbioticsAndWomensHealth): Exchange and demand reactions
Organism: Enterococcus timonensis
50 reactions.

Boundary reactions, extracellular, both ways: Phosphate; Citrulline; L-Phenylalanine; Thiamin; Nitrate; Deoxycytidine; BIOT; L-Valine; Pyridoxol; L-Cysteine; L-Leucine; Sulfate; Fe2+; Ca2+; L-Glutamate; Riboflavin; Na+; K+; Trithionate; L-Proline; Mn2+; L-Tyrosine; Co2+; Folate; Nitrite; L-Methionine; L-Histidine; Mg; Cl-; L-Tryptophan; PAN; Deoxyadenosine; Nicotinamide; Thyminose; H2O; Menaquinol 8; H+; D-mannose-6-phosphate; L-Alanine; L-Arginine; L-Asparagine; L-Aspartate; L-Glutamine; Glycine; L-Isoleucine; L-Lysine; L-Serine; L-Threonine; D-Glucose.

Boundary reactions, cytosol, leaves the system: Biomass.